Organism: Musa acuminata
Source: MapMan bin assignment (PLAZA 5.0)

Receptor protein (3):
Ma01_g22120, Ma06_g09370, Ma06_g25350

Transducer (2):
Ma03_g03380, Ma06_g00620

Modulator (18):
Ma01_g19020, Ma02_g06950, Ma02_g22330, Ma03_g04800, Ma03_g05200, Ma03_g13260, Ma05_g00890, Ma05_g04660, Ma06_g37450, Ma07_g05200, Ma07_g15800, Ma07_g23940, Ma08_g30850, Ma09_g08630, Ma09_g13120, Ma09_g13380, Ma10_g07240, Ma10_g29420

Transducer (2):
Ma01_g18630, Ma11_g07630

MapMan bin: Phytohormone action > strigolactone > perception and signal transduction
Identifier: 11.9.2
Parent bin: Phytohormone action > strigolactone
Child terms with annotated genes: Phytohormone action > strigolactone > perception and signal transduction > receptor protein (D14) (3); Phytohormone action > strigolactone > perception and signal transduction > signal transducer (MAX2) (2); Phytohormone action > strigolactone > perception and signal transduction > signal modulator (SMXL) (18); Phytohormone action > strigolactone > perception and signal transduction > signal transducer (KUF1) (2)
